CMP-3-deoxy-D-manno-octulosonate biosynthesis in Pseudoxanthobacter soli DSM 19599

Class: Nucleotide-sugar biosynthesis. Proteins placed by automatic annotation (unreviewed entries).

Sub-pathway: CMP-3-deoxy-D-manno-octulosonate from 3-deoxy-D-manno-octulosonate and CTP
Step 1 of 1: 3-deoxy-manno-octulosonate cytidylyltransferase (EC 2.7.7.38). Genes: kdsB (SAMN02745172_01272, A0A1M7ZE03)
  3-deoxy-alpha-D-manno-oct-2-ulosonate + CTP = CMP-3-deoxy-beta-D-manno-octulosonate + diphosphate [RHEA:23448]
